Organism: Olea europaea
Source: MapMan bin assignment (PLAZA 5.0)

Genes assigned to this bin (1):
- Oeu034090.2

MapMan bin: Cell cycle organisation > mitosis and meiosis > meiotic recombination > meiotic double strand break initiation > accessory protein (DFO)
Identifier: 13.3.5.2.5
Parent bin: Cell cycle organisation > mitosis and meiosis > meiotic recombination > meiotic double strand break initiation
